MapMan bin: Cell cycle organisation > mitosis and meiosis > chromosome segregation > centromere assembly and maintenance > chromosome passenger complex (CPC)
Species: Quercus lobata
Database: MapMan bin assignment (PLAZA 5.0)
Identifier: 13.3.2.2.1
Parent bin: Cell cycle organisation > mitosis and meiosis > chromosome segregation > centromere assembly and maintenance
Child terms with annotated genes: Cell cycle organisation > mitosis and meiosis > chromosome segregation > centromere assembly and maintenance > chromosome passenger complex (CPC) > kinase component beta-AURORA (2); Cell cycle organisation > mitosis and meiosis > chromosome segregation > centromere assembly and maintenance > chromosome passenger complex (CPC) > component INCENP/WYRD (1); Cell cycle organisation > mitosis and meiosis > chromosome segregation > centromere assembly and maintenance > chromosome passenger complex (CPC) > component BORR (1)

Cell cycle organisation > mitosis and meiosis > chromosome segregation > centromere assembly and maintenance > chromosome passenger complex (CPC) > kinase component beta-AURORA (2):
- AUR3 (ataurora3)
- LOC115991723 (serine/threonine-protein kinase Aurora-3-like)

Cell cycle organisation > mitosis and meiosis > chromosome segregation > centromere assembly and maintenance > chromosome passenger complex (CPC) > component INCENP/WYRD (1):
- QL08p004015

Cell cycle organisation > mitosis and meiosis > chromosome segregation > centromere assembly and maintenance > chromosome passenger complex (CPC) > component BORR (1):
LOC115950588
